Tartrate degradation in Caenispirillum salinarum AK4

Class: Carbohydrate acid metabolism. Proteins placed by automatic annotation (unreviewed entries).

Sub-pathway: 2-hydroxy-3-oxosuccinate from L-tartrate
Step 1 of 1: tartrate dehydrogenase (EC 1.1.1.93); D-malate dehydrogenase (decarboxylating) (EC 1.1.1.83); tartrate decarboxylase (EC 4.1.1.73). Genes: C882_0345 (K9HGD1)
  (2R,3R)-tartrate + NAD(+) = 2-hydroxy-3-oxosuccinate + NADH + H(+) [RHEA:15209]
  tartrate + NAD(+) = 2-hydroxy-3-oxosuccinate + NADH + H(+) [RHEA:18853]
  (R)-malate + NAD(+) = pyruvate + CO2 + NADH [RHEA:18365]
  (2R,3S)-tartrate + NAD(+) = 2-hydroxy-3-oxosuccinate + NADH + H(+) [RHEA:16457]
  (2R,3R)-tartrate + H(+) = (R)-glycerate + CO2 [RHEA:13317]
